L-leucine biosynthesis in Rhizophagus irregularis

Class: Amino-acid biosynthesis. Proteins placed by automatic annotation (unreviewed entries).

Sub-pathway: L-leucine from 3-methyl-2-oxobutanoate
Step 3 of 4: 3-isopropylmalate dehydrogenase (EC 1.1.1.85). Genes: RhiirA4_527138 (A0A2I1GRJ9)
  (2R,3S)-3-isopropylmalate + NAD(+) = 4-methyl-2-oxopentanoate + CO2 + NADH [RHEA:32271]

Not placed at a step:
Other members. Genes: RhiirA4_359761 (A0A2I1GRJ8)
